Sphingolipid metabolism in Enterobacter quasiroggenkampii
Subsystem of 2497436.3 (emmamglass/ProbioticsAndWomensHealth), a genome-scale metabolic model of Enterobacter quasiroggenkampii. It holds 3 reactions and 10 genes.
The model file names no subsystems; reactions are grouped by the subsystem or pathway that their identifiers have in BiGG, VMH, KEGG or MetaCyc, so a group may be only a fragment of its pathway.
The model names genes by KEGG entries, such as bfa:Bfae_28180. These are probably homologs, not this organism's own genes.

- Sulfatide + H2O <=> Cerebroside + Sulfate + H+ in the cytosol. Sulfatide sulfohydrolase (EC 3.1.6.1, 3.1.6.8), encoded by bfa:Bfae_28180 or vir:X953_15095 or brz:CFK38_00615 or pcay:FRD00_07775.
- Digalactosylceramide + H2O <=> beta D-Galactose + Cerebroside in the cytosol. Digalactosylceramide galactohydrolase (EC 3.2.1.22), encoded by ppsc:EHS13_22105 or lni:CWR52_12950.
- LacCer + H2O <=> alpha-D-Galactose + Glucocerebroside in the cytosol. R06099 (EC 3.2.1.23), encoded by kpnk:BN49_2708 or pmw:B2K_29645 or lni:CWR52_07110 or span:AWL63_15065.